# Cobalamin transport and metabolism - Lentzea xerophila
KEGG pathway lxr04980
Organism: Lentzea xerophila (Prokaryotes > Bacteria > Actinomycetota > Lentzea)
Projected from a reference pathway through KEGG orthologs, so not all of it need apply to this organism.
Only part of this genome's gene assignments is listed here.
Class: Organismal Systems > Digestive system

Interactions and regulation (reference wiring, genes placed by orthology)
- Cobamide coenzyme binds meaB.

Genes
- metH (ACRSBM_11500): 5-methyltetrahydrofolate--homocysteine methyltransferase [K00548; EC 2.1.1.13]
- metH (ACRSBM_22530): 5-methyltetrahydrofolate--homocysteine methyltransferase [K00548; EC 2.1.1.13]
- meaB (ACRSBM_00760): GTPase [K07588; EC 3.6.5.-]
- meaB (ACRSBM_03095): GTPase [K07588; EC 3.6.5.-]
